Purine metabolism - Mycoplasmopsis fermentans M64
KEGG pathway mfm00230
Organism: Mycoplasmopsis fermentans M64 (Prokaryotes > Bacteria > Mycoplasmatota > Mycoplasmopsis)
Derived from the reference map by orthology, which does not show that the pathway is active here.
Class: Metabolism > Nucleotide metabolism

Reactions
  Inosine <=> Hypoxanthine. Inosine + Orthophosphate <=> Hypoxanthine + alpha-D-Ribose 1-phosphate (R01863, EC 2.4.2.1). Catalysed by purine-nucleoside phosphorylase: deoD-1 (MfeM64YM_0162), deoD-2 (MfeM64YM_0503), deoD-3 (MfeM64YM_0968).
  AMP <=> ADP. ATP + AMP <=> 2 ADP (R00127, EC 2.7.4.3). Catalysed by adenylate kinase: adk (MfeM64YM_0741).
  GMP <=> GDP. ATP + GMP <=> ADP + GDP (R00332, EC 2.7.4.8). Catalysed by guanylate kinase: gmk (MfeM64YM_0903).
  Guanosine <=> Guanine. Guanosine + Orthophosphate <=> Guanine + alpha-D-Ribose 1-phosphate (R02147, EC 2.4.2.1). Catalysed by purine-nucleoside phosphorylase: deoD-1, deoD-2, deoD-3.
  D-Ribose 5-phosphate => 5-Phospho-alpha-D-ribose 1-diphosphate. ATP + D-Ribose 5-phosphate <=> AMP + 5-Phospho-alpha-D-ribose 1-diphosphate (R01049, EC 2.7.6.1). Catalysed by ribose-phosphate pyrophosphokinase: prsA (MfeM64YM_0962).
  1-(5'-Phosphoribosyl)-5-amino-4-imidazolecarboxamide <=> 5-Amino-4-imidazolecarboxyamide. 1-(5'-Phosphoribosyl)-5-amino-4-imidazolecarboxamide + Diphosphate <=> 5-Amino-4-imidazolecarboxyamide + 5-Phospho-alpha-D-ribose 1-diphosphate (R04378, EC 2.4.2.7). Catalysed by adenine phosphoribosyltransferase: apt (MfeM64YM_0075).
  Hypoxanthine => IMP. IMP + Diphosphate <=> Hypoxanthine + 5-Phospho-alpha-D-ribose 1-diphosphate (R01132, EC 2.4.2.8). Catalysed by hypoxanthine phosphoribosyltransferase: hpt (MfeM64YM_0509).
  Adenine <=> Deoxyadenosine. Deoxyadenosine + Orthophosphate <=> Adenine + 2-Deoxy-D-ribose 1-phosphate (R02557, EC 2.4.2.1). Catalysed by purine-nucleoside phosphorylase: deoD-1, deoD-2, deoD-3.
  dAMP <=> dADP. ATP + dAMP <=> ADP + dADP (R01547, EC 2.7.4.3). Catalysed by adenylate kinase: adk.
  Deoxyinosine <=> Hypoxanthine. Deoxyinosine + Orthophosphate <=> Hypoxanthine + 2-Deoxy-D-ribose 1-phosphate (R02748, EC 2.4.2.1). Catalysed by purine-nucleoside phosphorylase: deoD-1, deoD-2, deoD-3.
  AMP <=> Adenine. AMP + Diphosphate <=> Adenine + 5-Phospho-alpha-D-ribose 1-diphosphate (R00190, EC 2.4.2.7). Catalysed by adenine phosphoribosyltransferase: apt.
  Adenosine <=> Adenine. Adenosine + Orthophosphate <=> Adenine + alpha-D-Ribose 1-phosphate (R01561, EC 2.4.2.1). Catalysed by purine-nucleoside phosphorylase: deoD-1, deoD-2, deoD-3.
  Xanthine => Xanthosine 5'-phosphate. Xanthosine 5'-phosphate + Diphosphate <=> Xanthine + 5-Phospho-alpha-D-ribose 1-diphosphate (R02142, EC 2.4.2.8). Catalysed by hypoxanthine phosphoribosyltransferase: hpt.
  Xanthosine <=> Xanthine. Xanthosine + Orthophosphate <=> Xanthine + alpha-D-Ribose 1-phosphate (R02297, EC 2.4.2.1). Catalysed by purine-nucleoside phosphorylase: deoD-1, deoD-2, deoD-3.
  Carbamoyl phosphate => HCO3- + Ammonia. ATP + Ammonia + HCO3- <=> ADP + Carbamoyl phosphate + H2O (R00150, EC 2.7.2.2). Catalysed by carbamate kinase: arcC (MfeM64YM_0521).
  P1,P4-Bis(5'-adenosyl)tetraphosphate => ATP. P1,P4-Bis(5'-adenosyl)tetraphosphate + H2O <=> ATP + AMP (R00184, EC 3.6.1.17). Catalysed by bis(5'-nucleosidyl)-tetraphosphatase: MfeM64YM_0702.
  Guanine => GMP. GMP + Diphosphate <=> Guanine + 5-Phospho-alpha-D-ribose 1-diphosphate (R01229, EC 2.4.2.8). Catalysed by hypoxanthine phosphoribosyltransferase: hpt.
  dGMP <=> dGDP. ATP + dGMP <=> ADP + dGDP (R02090, EC 2.7.4.8). Catalysed by guanylate kinase: gmk.
  dZMP => dZDP. dZMP + ATP <=> dZDP + ADP (R12852, EC 2.7.4.8). Catalysed by guanylate kinase: gmk.
  Deoxyguanosine <=> Guanine. Deoxyguanosine + Orthophosphate <=> Guanine + 2-Deoxy-D-ribose 1-phosphate (R01969, EC 2.4.2.1). Catalysed by purine-nucleoside phosphorylase: deoD-1, deoD-2, deoD-3.
  GTP => P1,P4-Bis(5'-guanosyl) tetraphosphate. P1,P4-Bis(5'-guanosyl) tetraphosphate + H2O <=> GTP + GMP (R01232, EC 3.6.1.17). Catalysed by bis(5'-nucleosidyl)-tetraphosphatase: MfeM64YM_0702.
  alpha-D-Ribose 1-phosphate <=> D-Ribose 5-phosphate (R01057, EC 5.4.2.2, 5.4.2.7). Catalysed by phosphoglucomutase: manB-2 (MfeM64YM_0720); phosphopentomutase: deoB (MfeM64YM_0632).
  P1,P4-Bis(5'-xanthosyl) tetraphosphate => XTP. P1,P4-Bis(5'-xanthosyl) tetraphosphate + H2O <=> XTP + Xanthosine 5'-phosphate (R02805, EC 3.6.1.17). Catalysed by bis(5'-nucleosidyl)-tetraphosphatase: MfeM64YM_0702.
  2',3'-Cyclic AMP => 3'-AMP. 2',3'-Cyclic AMP + H2O <=> 3'-AMP (R03537, EC 3.1.4.16). Catalysed by 2',3'-cyclic-nucleotide 2'-phosphodiesterase: MfeM64YM_0676.
  2',3'-Cyclic GMP => Guanosine 3'-phosphate. 2',3'-Cyclic GMP + H2O <=> Guanosine 3'-phosphate (R05135, EC 3.1.4.16). Catalysed by 2',3'-cyclic-nucleotide 2'-phosphodiesterase: MfeM64YM_0676.

Modules complete in this genome
  PRPP biosynthesis, ribose-5P => PRPP (M00005)
